Alanine, aspartate and glutamate metabolism - Actinocatenispora thailandica
KEGG pathway atl00250
Organism: Actinocatenispora thailandica (Prokaryotes > Bacteria > Actinomycetota > Actinocatenispora)
Genes are placed on KEGG's reference pathway by orthology. The organism may not use every step.
Class: Metabolism > Amino acid metabolism

GABA (gamma-Aminobutyrate) shunt (module M00027, complete in this genome)
1. L-Glutamate => 4-Aminobutanoate. L-Glutamate <=> 4-Aminobutanoate + CO2 (R00261, EC 4.1.1.15). Catalysed by glutamate decarboxylase: gadA (Athai_05310).
2. 4-Aminobutanoate <=> Succinate semialdehyde. 4-Aminobutanoate + 2-Oxoglutarate <=> Succinate semialdehyde + L-Glutamate (R01648, EC 2.6.1.19). Catalysed by 4-aminobutyrate aminotransferase: gabT (Athai_26420).
3. Succinate semialdehyde => Succinate. Succinate semialdehyde + NAD+ + H2O <=> Succinate + NADH + H+ (R00713, EC 1.2.1.16). Catalysed by succinate-semialdehyde dehydrogenase / glutarate-semialdehyde dehydrogenase: Athai_35270, Athai_21690, gabD (Athai_26410). Alternatively: Succinate semialdehyde + NADP+ + H2O <=> Succinate + NADPH + H+ (R00714, EC 1.2.1.16, 1.2.1.79). Catalysed by succinate-semialdehyde dehydrogenase / glutarate-semialdehyde dehydrogenase: Athai_35270, Athai_21690, gabD.

Further reactions
- L-Glutamate <=> Ammonia + 2-Oxoglutarate. L-Glutamate + NAD+ + H2O <=> 2-Oxoglutarate + Ammonia + NADH + H+ (R00243, EC 1.4.1.2). Catalysed by glutamate dehydrogenase: Athai_20970.
- L-Glutamate <=> Ammonia + 2-Oxoglutarate. L-Glutamate + NADP+ + H2O <=> 2-Oxoglutarate + Ammonia + NADPH + H+ (R00248, EC 1.4.1.13). Catalysed by glutamate synthase (NADPH) large chain: gltB (Athai_25050); glutamate synthase (NADPH) small chain: Athai_25060.
- L-Glutamine + 2-Oxoglutarate => L-Glutamate. 2 L-Glutamate + NADP+ <=> L-Glutamine + 2-Oxoglutarate + NADPH + H+ (R00114, EC 1.4.1.13). Catalysed by glutamate synthase (NADPH) large chain: gltB; glutamate synthase (NADPH) small chain: Athai_25060.
- L-Glutamate => L-Glutamine. ATP + L-Glutamate + Ammonia <=> ADP + Orthophosphate + L-Glutamine (R00253, EC 6.3.1.2). Catalysed by glutamine synthetase: Athai_36620, glnA (Athai_37730), glnA4-1 (Athai_23410).
- L-Glutamine => Ammonia + L-Glutamate. L-Glutamine + H2O <=> L-Glutamate + Ammonia (R00256, EC 3.5.1.2, 6.3.5.5). Catalysed by carbamoyl-phosphate synthase large subunit: carB (Athai_28060); carbamoyl-phosphate synthase small subunit: carA (Athai_28050); phosphoribosylformylglycinamidine synthase subunit PurQ / glutaminase: purL_1 (Athai_66050).
- L-Glutamine => Carbamoyl phosphate. 2 ATP + L-Glutamine + HCO3- + H2O <=> 2 ADP + Orthophosphate + L-Glutamate + Carbamoyl phosphate (R00575, EC 6.3.5.5). Catalysed by carbamoyl-phosphate synthase large subunit: carB; carbamoyl-phosphate synthase small subunit: carA.
- 2-Oxoglutaramate => 2-Oxoglutarate. 2-Oxoglutaramate + H2O <=> 2-Oxoglutarate + Ammonia (R00269, EC 3.5.1.3). Catalysed by omega-amidase: Athai_13210.
- L-Glutamine => D-Glucosamine 6-phosphate. L-Glutamine + D-Fructose 6-phosphate <=> L-Glutamate + D-Glucosamine 6-phosphate (R00768, EC 2.6.1.16). Catalysed by glutamine---fructose-6-phosphate transaminase (isomerizing): Athai_44080, glmS (Athai_53340).
- L-Glutamine => 5-Phosphoribosylamine. 5-Phosphoribosylamine + Diphosphate + L-Glutamate <=> L-Glutamine + 5-Phospho-alpha-D-ribose 1-diphosphate + H2O (R01072, EC 2.4.2.14). Catalysed by amidophosphoribosyltransferase: purF (Athai_66150).
- (S)-1-Pyrroline-5-carboxylate <=> L-Glutamate. (S)-1-Pyrroline-5-carboxylate + NAD+ + 2 H2O <=> L-Glutamate + NADH + H+ (R00707, EC 1.2.1.88). Catalysed by 1-pyrroline-5-carboxylate dehydrogenase: putA_2 (Athai_08500).
- (S)-1-Pyrroline-5-carboxylate <=> L-Glutamate. (S)-1-Pyrroline-5-carboxylate + NADP+ + 2 H2O <=> L-Glutamate + NADPH + H+ (R00708, EC 1.2.1.88). Catalysed by 1-pyrroline-5-carboxylate dehydrogenase: putA_2.
- Pyruvate => L-Alanine. L-Alanine + NAD+ + H2O <=> Pyruvate + Ammonia + NADH + H+ (R00396, EC 1.4.1.1). Catalysed by alanine dehydrogenase: Athai_66400.
- 2-Oxosuccinamate => Oxaloacetate. 2-Oxosuccinamate + H2O <=> Oxaloacetate + Ammonia (R00348, EC 3.5.1.3). Catalysed by omega-amidase: Athai_13210.
- L-Aspartate => Oxaloacetate. L-Aspartate + H2O + Oxygen <=> Oxaloacetate + Ammonia + Hydrogen peroxide (R00357, EC 1.4.3.16). Catalysed by L-aspartate oxidase: nadB (Athai_56240).
- L-Asparagine => L-Aspartate. L-Asparagine + H2O <=> L-Aspartate + Ammonia (R00485, EC 3.5.1.1). Catalysed by L-asparaginase: ansA (Athai_41160).
- L-Aspartate <=> D-Aspartate (R00491, EC 5.1.1.13). Catalysed by aspartate racemase: Athai_10080.
- L-Aspartate <=> L-Asparagine. ATP + L-Aspartate + L-Glutamine + H2O <=> AMP + Diphosphate + L-Asparagine + L-Glutamate (R00578, EC 6.3.5.4). Catalysed by asparagine synthase (glutamine-hydrolysing): asnB (Athai_33420).
- L-Aspartate => N6-(1,2-Dicarboxyethyl)-AMP. GTP + IMP + L-Aspartate <=> GDP + Orthophosphate + N6-(1,2-Dicarboxyethyl)-AMP (R01135, EC 6.3.4.4). Catalysed by adenylosuccinate synthase: purA (Athai_65960).
- N6-(1,2-Dicarboxyethyl)-AMP => Fumarate. N6-(1,2-Dicarboxyethyl)-AMP <=> Fumarate + AMP (R01083, EC 4.3.2.2). Catalysed by adenylosuccinate lyase: Athai_66010.
- L-Aspartate => N-Carbamoyl-L-aspartate. Carbamoyl phosphate + L-Aspartate <=> Orthophosphate + N-Carbamoyl-L-aspartate (R01397, EC 2.1.3.2). Catalysed by aspartate carbamoyltransferase catalytic subunit: pyrB (Athai_28030).
- L-Aspartate => N-(L-Arginino)succinate. ATP + L-Citrulline + L-Aspartate <=> AMP + Diphosphate + N-(L-Arginino)succinate (R01954, EC 6.3.4.5). Catalysed by argininosuccinate synthase: argG (Athai_40500).
- N-(L-Arginino)succinate => Fumarate. N-(L-Arginino)succinate <=> Fumarate + L-Arginine (R01086, EC 4.3.2.1). Catalysed by argininosuccinate lyase: argH_2 (Athai_30700), argH_1 (Athai_13770).

Modules complete in this genome
- GABA (gamma-Aminobutyrate) shunt (M00027)
